Propanoyl-CoA degradation in Saimiri boliviensis boliviensis

Class: Metabolic intermediate metabolism. Proteins placed by automatic annotation (unreviewed entries).

Sub-pathway: succinyl-CoA from propanoyl-CoA
Step 1 of 3: propionyl-CoA carboxylase (EC 6.4.1.3). Genes: ENSSBOG00000020005.1 (A0A2K6SG46)
  propanoyl-CoA + hydrogencarbonate + ATP = (S)-methylmalonyl-CoA + ADP + phosphate + H(+) [RHEA:23720]
  butanoyl-CoA + hydrogencarbonate + ATP = (2S)-ethylmalonyl-CoA + ADP + phosphate + H(+) [RHEA:59520]
